Porphyrin and chlorophyll metabolism in Vibrio aphrogenes
Subsystem of 1891186.3 (emmamglass/ProbioticsAndWomensHealth), a genome-scale metabolic model of Vibrio aphrogenes. It holds 33 reactions and 41 genes.
The model file names no subsystems; reactions are grouped by the subsystem or pathway that their identifiers have in BiGG, VMH, KEGG or MetaCyc, so a group may be only a fragment of its pathway.
The model names genes by KEGG entries, such as pth:PTH_0951. These are probably homologs, not this organism's own genes.

1. S-Adenosyl-L-Methionine:Cobalt-Precorrin-5B (C1)-Methyltransferase, EC 2.1.1.195
   Cobalt-precorrin 5B + S-Adenosyl-L-methionine <-> Cobalt-precorrin 6 + S-Adenosyl-homocysteine + H+  (cytosol)
   Genes: pth:PTH_0951 or fpa:FPR_29210 or fpra:CG447_11805 or fpr:FP2_02770

2. Uroporphyrinogen Methyltransferase, EC 2.1.1.107
   UroporphyrinogenIII + 2 S-Adenosyl-L-methionine <-> Precorrin 2 + 2 S-Adenosyl-homocysteine + H+  (cytosol)
   Genes: van:VAA_02710 or vct:JV59_39955 or vbr:A6E01_15510 or fmy:HO273_02705

3. Precorrin 5 <=> Precorrin 6X, EC 2.1.1.152
   Precorrin 5 + H2O + S-Adenosyl-L-methionine <-> Precorrin 6A + S-Adenosyl-homocysteine + Acetate + 2 H+  (cytosol)
   Genes: mbry:B1812_16085

4. S-Adenosyl-L-methionine:precorrin-3B C17-methyltransferase, EC 2.1.1.131
   Precorrin 3B + S-Adenosyl-L-methionine <-> Precorrin 4 + S-Adenosyl-homocysteine + 2 H+  (cytosol)
   Genes: has:Halsa_2197

5. precorrin-3B C17-methyltransferase, EC 2.1.1.131
   Cobalt-precorrin 3 + S-Adenosyl-L-methionine <-> Cobalt-precorrin 4 + S-Adenosyl-homocysteine + H+  (cytosol)
   Genes: has:Halsa_2197

6. S-Adenosyl-L-methionine:uroporphyrin-III C-methyltransferase, EC 1.3.1.76
   NAD + Precorrin 2 <-> NADH + 2 H+ + Sirohydrochlorin  (cytosol)
   Genes: vcc:FAZ90_07085 or fmy:HO273_02705

7. Sirohydrochlorin Ferrochelatase, EC 4.99.1.4
   Sirohydrochlorin + Fe2+ <-> Siroheme + 2 H+  (cytosol)
   Genes: vcc:FAZ90_07085 or fmy:HO273_02705

8. Anaerobic Cobalt Chelatase, EC 4.99.1.3
   Co2+ + Sirohydrochlorin <-> Cobalt-precorrin 2 + 2 H+  (cytosol)
   Genes: lgo:JCM16774_2166 or kal:KALB_1452

9. (S)-4-Amino-5-oxopentanoate 4,5-aminomutase, EC 5.4.3.8
   L-Glutamate1-semialdehyde <-> 5-Aminolevulinate  (cytosol)
   Genes: snr:SNOUR_37845 or vnl:D3H41_13385

10. 5-Aminolevulinate hydro-lyase(adding 5-aminolevulinate and, EC 4.2.1.24
   2 5-Aminolevulinate -> 2 H2O + H+ + Porphobilinogen  (cytosol)
   Genes: vca:M892_09970

11. (4-[2-carboxyethyl]-3-[carboxymethyl]pyrrol-2-yl)methyltransferase (hydrolysing), EC 2.5.1.61, 4.3.1.8
   4 Porphobilinogen + H2O -> Hydroxymethylbilane + 4 NH3  (cytosol)
   Genes: vfu:vfu_A00433

12. Hydroxymethylbilane hydro-lyase(cyclizing), EC 4.2.1.75
   Hydroxymethylbilane <-> H2O + UroporphyrinogenIII  (cytosol)
   Genes: vfu:vfu_A00432

13. Uroporphyrinogen Iii Decarboxylase, EC 4.1.1.37
   4 H+ + UroporphyrinogenIII -> 4 CO2 + CoproporphyrinogenIII  (cytosol)
   Genes: vsh:BSZ05_05470

14. Coproporphyrinogen-Iii:S-Adenosyl-L-Methionine Oxidoreductase(Decarboxylating), EC 1.3.98.3, 1.3.99.22
   CoproporphyrinogenIII + 2 S-Adenosyl-L-methionine <-> ProtoporphyrinogenIX + 2 5'-Deoxyadenosine + 2 CO2 + 2 L-Methionine  (cytosol)
   Genes: tum:CBW65_14090 or vta:A3136 or bhan:CGC63_04135 or str:Sterm_4085

15. protoporphyrinogen IX:menaquinone oxidoreductase, EC 1.3.5.3
   ProtoporphyrinogenIX + 3 mql7 <-> Protoporphyrin + 3 Menaquinol  (cytosol)
   Genes: vfu:vfu_A00361

16. FCLT, EC 4.99.1.1
   Protoporphyrin + Fe2+ <-> Heme + 2 H+  (cytosol)
   Genes: vpk:M636_17665

17. Heme O Biosynthesis, EC 2.5.1.-
   Heme + H2O + Farnesyldiphosphate <-> hemeO + PPi + H+  (cytosol)
   Genes: vas:GT360_21045 or vsa:VSAL_II0159

18. Magnesium-protoporphyrin IX chelatase, EC 6.6.1.1
   Mg + H2O + ATP + Protoporphyrin <-> Mg-protoporphyrin IX + ADP + Phosphate + 3 H+  (cytosol)
   Genes: tmb:Thimo_3015 or mka:MK0192

19. Coproporphyrinogen Iii Oxidase, EC 1.3.3.3
   O2 + 2 H+ + CoproporphyrinogenIII -> 2 H2O + 2 CO2 + ProtoporphyrinogenIX  (cytosol)
   Genes: vow:A9237_08080

20. CobT, EC 2.4.2.21
   Dimethylbenzimidazole + Nicotinate ribonucleotide <-> H+ + Niacin + alpha-Ribazole 5'-phosphate  (cytosol)
   Genes: bpsa:BBU_1201

21. alpha-ribazole 5-phosphate phosphatase, EC 3.1.3.73
   alpha-Ribazole 5'-phosphate + H2O -> alpha-Ribazole + Phosphate  (cytosol)
   Genes: kre:GWK63_00375

22. ATP:cobinamide Cobeta-adenosyltransferase, EC 2.5.1.17
   Cobinamide + ATP <-> Triphosphate + Adenosyl cobinamide  (cytosol)
   Genes: tto:Thethe_02117 or vcy:IX92_10480

23. ATP:cob(I)yrinic acid-a,c-diamide Cobeta-adenosyltransferase, EC 2.5.1.17
   Cob(I)yrinate diamide + ATP <-> Adenosyl cobyrinate diamide + Triphosphate  (cytosol)
   Genes: tto:Thethe_02117 or vcy:IX92_10480

24. Atp:Cob(I)Alamin Co-Beta-Adenosyltransferase, EC 2.5.1.17
   Cbl + ATP <-> Calomide + Triphosphate  (cytosol)
   Genes: tto:Thethe_02117 or vcy:IX92_10480

25. adenosylcobyric acid synthase (glutamine-hydrolysing), EC 6.3.5.10
   4 H2O + 4 ATP + 4 L-Glutamine + Adenosyl cobyrinate diamide <-> Adenosylcobyric acid + 4 ADP + 4 Phosphate + 4 L-Glutamate + 4 H+  (cytosol)
   Genes: vta:B1729

26. Adenosylcobinamide-Phosphate Synthase, EC 6.3.1.10
   (R)-1-Aminopropan-2-yl phosphate + Adenosylcobyric acid + ATP <-> Adenosyl cobinamide phosphate + ADP + Phosphate + H+  (cytosol)
   Genes: thv:ADU37_CDS17790

27. adenosylcobyric acid:(R)-1-aminopropan-2-ol ligase (ADP-forming), EC 6.3.1.10
   1-Aminopropan-2-ol + ATP + Adenosylcobyric acid <-> ADP + Phosphate + H+ + Adenosyl cobinamide  (cytosol)
   Genes: thv:ADU37_CDS17790

28. RXN-10642, EC 4.1.1.37
   UroporphyrinogenI + 4 H+ -> CoproporphyrinogenI + 4 CO2  (cytosol)
   Genes: vsh:BSZ05_05470

29. NADH:cob(III)alamine oxidoreductase, EC 1.16.1.3
   2 Vitamin B12r + 2 H2O + NAD + H+ <-> 2 Aquacobalamin + NADH  (cytosol)
   Genes: vfu:vfu_A00054

30. Ferroxidase, Iron Ii:Oxygen Oxidoreductase, EC 1.16.3.1
   O2 + 4 H+ + 4 Fe2+ <-> 4 fe3 + 2 H2O  (cytosol)
   Genes: mag:amb3037 or aef:GEV26_12440

31. RXN-5285, EC 1.3.1.33
   Divinylprotochlorophyllide + NADPH + H+ <-> Divinyl chlorophyllide a + NADP  (cytosol)
   Genes: pmf:P9303_17961

32. Atp-Dependent Ferredoxin:Protochlorophyllide-A 7,8-Oxidoreductase, EC 1.18.-.-, 1.3.7.7
   Protochlorophyllide + H2O + ATP + H+ <-> Chlorophyllide + ADP + Phosphate  (cytosol)
   Genes: ssan:NX02_18360

33. Chlorophyllide-a:NADP+ 7,8-oxidoreductase, EC 1.3.1.33
   Chlorophyllide + NADP <-> Protochlorophyllide + NADPH + H+  (cytosol)
   Genes: pmf:P9303_17961